Reactive oxygen species (ROS) homeostasis

Organism: Eragrostis tef
Source: Plant Reactome R-ETE-9607141

Inferred computationally, by protein orthology, from the curated rice pathway; names of forms and residue numbers follow that pathway's proteins.

Parent pathway: Detoxification; Root angle formation: elongation and curvature response
Child pathways:
- Generation of superoxide radicals
- Removal of superoxide radicals

Participating genes (sub-pathways included) (23): Et_10A_001722, Et_10A_001771, Et_10B_003796, Et_10B_003834, Et_2A_015795, Et_2A_016232, Et_2B_019898, Et_2B_020338, Et_3A_023668, Et_3A_024914, Et_3B_028120, Et_3B_029294, Et_4A_035012, Et_4B_040053, Et_5A_041029, Et_5B_043738, Et_8A_057769, Et_8A_057893, Et_8B_060248, Et_9A_061461, Et_9A_062524, Et_9B_064030, Et_9B_066039
Oryza sativa Japonica Group genes: CPK13, CPK5, RBOHE, RBOHF